Pathway: Carbapenem biosynthesis - Shinella sp. HZN7
KEGG pathway shz00332
Organism: Shinella sp. HZN7 (Prokaryotes > Bacteria > Alphaproteobacteria > Shinella)
Derived from the reference map by orthology, which does not show that the pathway is active here.
Class: Metabolism > Biosynthesis of other secondary metabolites

Carbapenems are broad-spectrum beta-lactam antibiotics, which are often considered as the antibiotics of last resort. A naturally occurring carbapenem, thienamycin, was first discovered in Streptomyces cattleya. This diagram shows how a simple carbapenem, carbapenem-3-carboxylate, is synthesized from malonyl-CoA and pyrroline-5-carboxylate. For structurally complex carbapenems, such as thienamycin, olivanic acid, epi-thienamycin and carbapenems of the OA-6129 group, uncertainty remains about the mechanism and timing for the inversion of the C-5 carbapenam bridgehead, the desaturation of the C-2/C-3 bond and the attachment of the C-2 and C-6 side chains.

[Reactions]
* L-Glutamate => L-Glutamyl 5-phosphate. ATP + L-Glutamate <=> ADP + L-Glutamyl 5-phosphate (R00239, EC 2.7.2.11). Catalysed by glutamate 5-kinase: shn_19715.
* L-Glutamyl 5-phosphate => L-Glutamate 5-semialdehyde. L-Glutamate 5-semialdehyde + Orthophosphate + NADP+ <=> L-Glutamyl 5-phosphate + NADPH + H+ (R03313, EC 1.2.1.41). Catalysed by glutamate-5-semialdehyde dehydrogenase: shn_19720.

[Compounds on the reference map, across all species]
CoA; L-Glutamate; Malonyl-CoA; L-Cysteine; L-Proline; Pantetheine; Pantetheine 4'-phosphate; L-Glutamate 5-semialdehyde; L-Glutamyl 5-phosphate; (S)-1-Pyrroline-5-carboxylate; Thienamycin; (5R)-Carbapen-2-em-3-carboxylate; Epithienamycin E; (2S,5S)-trans-Carboxymethylproline; (3S,5S)-Carbapenam-3-carboxylic acid; 8-Dehydroxythienamycin; Northienamycin; OA-6129 B1; OA-6129 B2; N-Acetylthienamycin; Epithienamycin F; OA-6129 A; OA-6129 C; MM 4550; Deacetylepithienamycin F; C20817; C20818; C20819; 2,3-Dihydrothienamycin; C20821; C20822; C20823

[Related pathways]
* Arginine and proline metabolism
